Cellular respiration > oxidative phosphorylation > alternative NAD(P)H dehydrogenase activities
Marchantia polymorpha, MapMan bin assignment (PLAZA 5.0)

Identifier: 2.4.2
Parent bin: Cellular respiration > oxidative phosphorylation
Child terms with annotated genes: Cellular respiration > oxidative phosphorylation > alternative NAD(P)H dehydrogenase activities > type-II NAD(P)H dehydrogenase activities (4); Cellular respiration > oxidative phosphorylation > alternative NAD(P)H dehydrogenase activities > alternative oxidase (AOx) (2); Cellular respiration > oxidative phosphorylation > alternative NAD(P)H dehydrogenase activities > mitochondrial uncoupling protein (PUMP) (1)

Cellular respiration > oxidative phosphorylation > alternative NAD(P)H dehydrogenase activities > type-II NAD(P)H dehydrogenase activities (4):
Mapoly0016s0087, Mapoly0035s0102, Mapoly0038s0104, Mapoly0183s0011

Cellular respiration > oxidative phosphorylation > alternative NAD(P)H dehydrogenase activities > alternative oxidase (AOx) (2):
Mapoly0009s0095, Mapoly0016s0007

Cellular respiration > oxidative phosphorylation > alternative NAD(P)H dehydrogenase activities > mitochondrial uncoupling protein (PUMP) (1):
- Mapoly0019s0094
